Lachancea_fermentati (Yeast-Species-GEMs, models): Synthesis and degradation of ketone bodies
Organism: Lachancea fermentati
4 reactions and 2 genes.

1. acetyl-CoA C-acetyltransferase (r_0103), EC 2.3.1.9
   2 acetyl-CoA <-> acetoacetyl-CoA + CoA  (cytoplasm)
   Genes: A0A1G4MJJ4_LACFM
   MetaNetX MNXR95194

2. hydroxymethylglutaryl CoA synthase (r_0559), EC 2.3.3.10
   acetoacetyl-CoA + acetyl-CoA + H2O -> 3-hydroxy-3-methylglutaryl-CoA + CoA + H+  (cytoplasm)
   Genes: A0A1G4M8P9_LACFM
   KEGG R01978; MetaNetX MNXR107257

3. acetyl-CoA C-acetyltransferase (r_0104), EC 2.3.1.9
   2 acetyl-CoA <-> acetoacetyl-CoA + CoA  (mitochondrion)
   Genes: A0A1G4MJJ4_LACFM
   MetaNetX MNXR95194

4. hydroxymethylglutaryl CoA synthase (r_0560), EC 2.3.3.10
   acetoacetyl-CoA + acetyl-CoA + H2O -> 3-hydroxy-3-methylglutaryl-CoA + CoA + H+  (mitochondrion)
   Genes: A0A1G4M8P9_LACFM
   KEGG R01978; MetaNetX MNXR107257

Genes: A0A1G4MJJ4_LACFM, A0A1G4M8P9_LACFM